S-adenosyl-L-methionine biosynthesis in Tulasnella calospora MUT 4182

Class: Amino-acid biosynthesis. Proteins placed by automatic annotation (unreviewed entries).

Sub-pathway: S-adenosyl-L-methionine from L-methionine
Step 1 of 1: methionine adenosyltransferase (EC 2.5.1.6). Genes: M407DRAFT_72837 (A0A0C3QLT5)
  L-methionine + ATP + H2O = S-adenosyl-L-methionine + phosphate + diphosphate [RHEA:21080]

Not placed at a step:
Other members. Genes: M407DRAFT_244918 (A0A0C3KNY4)
